TRNA-queuosine biosynthesis in Defluviicoccus vanus

Class: tRNA modification. Proteins placed by automatic annotation (unreviewed entries).

Member: preQ1 synthase (EC 1.7.1.13). Genes: queF (HQ394_02215, A0A7H1MY53)
  7-aminomethyl-7-carbaguanine + 2 NADP(+) = 7-cyano-7-carbaguanine + 2 NADPH + 3 H(+) [RHEA:13409]
Member: tRNA-guanosine(34) preQ1 transglycosylase (EC 2.4.2.29). Genes: tgt (HQ394_15210, A0A7H1N6L7)
  7-aminomethyl-7-carbaguanine + guanosine(34) in tRNA = 7-aminomethyl-7-carbaguanosine(34) in tRNA + guanine [RHEA:24104]
Member: epoxyqueuosine reductase (EC 1.17.99.6). Genes: queG (HQ394_03340, A0A7H1N5W4)
  epoxyqueuosine(34) in tRNA + AH2 = queuosine(34) in tRNA + A + H2O [RHEA:32159]
